EMBL GEMs Fortiea contorta PCC 7126: Purine and Pyrimidine Biosynthesis
Organism: Fortiea contorta PCC 7126
23 reactions and 23 genes.
The model file names no subsystems; reactions are grouped by the subsystem or pathway that their identifiers have in BiGG, VMH, KEGG or MetaCyc, so a group may be only a fragment of its pathway.

reaction | equation | compartment | EC | gene rule | PMID
Adenylosuccinate synthase | L-Aspartate + GTP + IMP => N6-(1,2-Dicarboxyethyl)-AMP + GDP + 2 H+ + Phosphate | cytosol | 6.3.4.4 | WP_017652272.1 | -
Adenylsuccinate lyase | N6-(1,2-Dicarboxyethyl)-AMP <=> AMP + Fumarate | cytosol | 4.3.2.2 | WP_026099958.1 | -
Adenylosuccinate lyase | (S)-2-[5-Amino-1-(5-phospho-D-ribosyl)imidazole-4-carboxamido]succinate <=> 5-Amino-1-(5-Phospho-D-ribosyl)imidazole-4-carboxamide + Fumarate | cytosol | 4.3.2.2 | WP_026099958.1 | -
Phosphoribosylaminoimidazolecarboxamide formyltransferase | 10-Formyltetrahydrofolate + 5-Amino-1-(5-Phospho-D-ribosyl)imidazole-4-carboxamide <=> 5-Formamido-1-(5-phospho-D-ribosyl)imidazole-4-carboxamide + 5,6,7,8-Tetrahydrofolate | cytosol | 2.1.2.3 | WP_017653889.1 | -
IMP cyclohydrolase | H2O + IMP <=> 5-Formamido-1-(5-phospho-D-ribosyl)imidazole-4-carboxamide | cytosol | 3.5.4.10 | WP_017653889.1 | -
Phosphoribosylglycinamide formyltransferase | 10-Formyltetrahydrofolate + N1-(5-Phospho-D-ribosyl)glycinamide <=> N2-Formyl-N1-(5-phospho-D-ribosyl)glycinamide + H+ + 5,6,7,8-Tetrahydrofolate | cytosol | 2.1.2.2 | WP_017654138.1 or WP_017655589.1 | -
Phosphoribosylformylglycinamidine synthase | ATP + N2-Formyl-N1-(5-phospho-D-ribosyl)glycinamide + L-Glutamine + H2O => ADP + 2-(Formamido)-N1-(5-phospho-D-ribosyl)acetamidine + L-Glutamate + H+ + Phosphate | cytosol | 6.3.5.3 | WP_017651642.1 or WP_017652707.1 | -
Phosphoribosylaminoimidazole synthase | ATP + 2-(Formamido)-N1-(5-phospho-D-ribosyl)acetamidine => ADP + 5-amino-1-(5-phospho-D-ribosyl)imidazole + 2 H+ + Phosphate | cytosol | 6.3.3.1 | WP_017651101.1 | -
Phosphoribosylaminoimidazole carboxylase | 5-amino-1-(5-phospho-D-ribosyl)imidazole + ATP + Bicarbonate => 5-phosphoribosyl-5-carboxyaminoimidazole + ADP + H+ + Phosphate | cytosol | 6.3.4.18 | WP_017652047.1 | -
Phosphoribosylaminoimidazole carboxylase (mutase rxn) | 5-amino-1-(5-phospho-D-ribosyl)imidazole-4-carboxylate <=> 5-phosphoribosyl-5-carboxyaminoimidazole | cytosol | 5.4.99.18 | WP_017652047.1 | -
Aspartate carbamoyltransferase | L-Aspartate + Carbamoyl phosphate => N-Carbamoyl-L-aspartate + H+ + Phosphate | cytosol | 2.1.3.2 | WP_017653926.1 | -
Dihydroorotase | (S)-Dihydroorotate + H2O <=> N-Carbamoyl-L-aspartate + H+ | cytosol | 3.5.2.3 | WP_017654093.1 or WP_017654622.1 | -
CTP synthase (glutamine) | ATP + L-Glutamine + H2O + UTP => ADP + CTP + L-Glutamate + 2 H+ + Phosphate | cytosol | 6.3.4.2 | WP_017653680.1 | -
Dihydoorotic acid dehydrogenase  irreversible | (S)-Dihydroorotate + O2 => Hydrogen peroxide + Orotate | cytosol | 1.3.99.11 | WP_017655464.1 | -
Orotate phosphoribosyltransferase | Orotidine 5'-phosphate + Diphosphate <=> Orotate + 5-Phospho-alpha-D-ribose 1-diphosphate | cytosol | 2.4.2.10 | WP_017653655.1 | -
Glutamine phosphoribosyldiphosphate amidotransferase | L-Glutamine + H2O + 5-Phospho-alpha-D-ribose 1-diphosphate => L-Glutamate + Diphosphate + 5-Phospho-beta-D-ribosylamine | cytosol | 2.4.2.14 | WP_017652708.1 | -
Phosphoribosylglycinamide synthase | ATP + Glycine + 5-Phospho-beta-D-ribosylamine <=> ADP + N1-(5-Phospho-D-ribosyl)glycinamide + H+ + Phosphate | cytosol | 6.3.4.13 | WP_017655838.1 | -
GAR transformylase-T | ATP + Formate + N1-(5-Phospho-D-ribosyl)glycinamide => ADP + N2-Formyl-N1-(5-phospho-D-ribosyl)glycinamide + H+ + Phosphate | cytosol | 2.1.2.- | WP_017655589.1 | -
IMP dehydrogenase | H2O + IMP + NAD+ => H+ + NADH + Xanthosine 5'-phosphate | cytosol | 1.1.1.205 | WP_017652064.1 or WP_017653535.1 or WP_017654546.1 | -
GMP synthase | ATP + Ammonium + Xanthosine 5'-phosphate => AMP + GMP + 2 H+ + Diphosphate | cytosol | 6.3.5.2 | WP_017654025.1 | -
GMP synthase | ATP + L-Glutamine + H2O + Xanthosine 5'-phosphate => AMP + L-Glutamate + GMP + 2 H+ + Diphosphate | cytosol | 6.3.5.2 | WP_017654025.1 | -
Orotidine-5'-phosphate decarboxylase | H+ + Orotidine 5'-phosphate => CO2 + UMP | cytosol | 4.1.1.23 | WP_017651722.1 | -
Phosphoribosylaminoimidazolesuccinocarboxamide synthase | 5-amino-1-(5-phospho-D-ribosyl)imidazole-4-carboxylate + L-Aspartate + ATP => (S)-2-[5-Amino-1-(5-phospho-D-ribosyl)imidazole-4-carboxamido]succinate + ADP + H+ + Phosphate | cytosol | 6.3.2.6 | WP_017655894.1 | -

Genes: WP_026099958.1, WP_017652272.1, WP_017653889.1, WP_017652047.1, WP_017653926.1, WP_017653680.1, WP_017655464.1, WP_017654093.1, WP_017654622.1, WP_017654138.1, WP_017655589.1, WP_017652708.1, WP_017654025.1, WP_017652064.1, WP_017653535.1, WP_017654546.1, WP_017651722.1, WP_017653655.1, WP_017655838.1, WP_017651101.1, WP_017655894.1, WP_017651642.1, WP_017652707.1